# Peptidoglycan biosynthesis - Qipengyuania gelatinilytica
KEGG pathway qge00550
Organism: Qipengyuania gelatinilytica (Prokaryotes > Bacteria > Alphaproteobacteria > Qipengyuania)
Projected from a reference pathway through KEGG orthologs, so not all of it need apply to this organism.
Class: Metabolism > Glycan biosynthesis and metabolism

Reactions:
  UDP-N-acetyl-alpha-D-glucosamine => UDP-N-acetyl-3-(1-carboxyvinyl)-D-glucosamine. Phosphoenolpyruvate + UDP-N-acetyl-alpha-D-glucosamine <=> UDP-N-acetyl-3-(1-carboxyvinyl)-D-glucosamine + Orthophosphate (R00660, EC 2.5.1.7). Catalysed by UDP-N-acetylglucosamine 1-carboxyvinyltransferase: murA (K3136_07690).
  UDP-N-acetyl-3-(1-carboxyvinyl)-D-glucosamine => UDP-N-acetylmuramate. UDP-N-acetylmuramate + NAD+ <=> UDP-N-acetyl-3-(1-carboxyvinyl)-D-glucosamine + NADH + H+ (R03191, EC 1.3.1.98). Catalysed by UDP-N-acetylmuramate dehydrogenase: murB (K3136_12250).
  UDP-N-acetylmuramate => UDP-N-acetylmuramoyl-L-alanine. ATP + UDP-N-acetylmuramate + L-Alanine <=> ADP + Orthophosphate + UDP-N-acetylmuramoyl-L-alanine (R03193, EC 6.3.2.8). Catalysed by UDP-N-acetylmuramate--alanine ligase: murC (K3136_12245), K3136_00480.
  UDP-N-acetylmuramoyl-L-alanine => UDP-N-acetylmuramoyl-L-alanyl-D-glutamate. ATP + UDP-N-acetylmuramoyl-L-alanine + D-Glutamate <=> ADP + Orthophosphate + UDP-N-acetylmuramoyl-L-alanyl-D-glutamate (R02783, EC 6.3.2.9). Catalysed by UDP-N-acetylmuramoylalanine--D-glutamate ligase: murD (K3136_12230).
  UDP-N-acetylmuramoyl-L-alanyl-gamma-D-glutamyl-L-lysine + D-Alanyl-D-alanine => UDPMurNAc(oyl-L-Ala-D-gamma-Glu-L-Lys-D-Ala-D-Ala). ATP + UDP-N-acetylmuramoyl-L-alanyl-gamma-D-glutamyl-L-lysine + D-Alanyl-D-alanine <=> ADP + Orthophosphate + UDPMurNAc(oyl-L-Ala-D-gamma-Glu-L-Lys-D-Ala-D-Ala) (R04573, EC 6.3.2.10). Catalysed by UDP-N-acetylmuramoyl-tripeptide--D-alanyl-D-alanine ligase: K3136_12220.
  UDPMurNAc(oyl-L-Ala-D-gamma-Glu-L-Lys-D-Ala-D-Ala) + di-trans,poly-cis-Undecaprenyl phosphate => MurAc(oyl-L-Ala-D-gamma-Glu-L-Lys-D-Ala-D-Ala)-diphospho-undecaprenol. UDPMurNAc(oyl-L-Ala-D-gamma-Glu-L-Lys-D-Ala-D-Ala) + di-trans,poly-cis-Undecaprenyl phosphate <=> UMP + MurAc(oyl-L-Ala-D-gamma-Glu-L-Lys-D-Ala-D-Ala)-diphospho-undecaprenol (R05629, EC 2.7.8.13). Catalysed by phospho-N-acetylmuramoyl-pentapeptide-transferase: mraY (K3136_12225).
  MurAc(oyl-L-Ala-D-gamma-Glu-L-Lys-D-Ala-D-Ala)-diphospho-undecaprenol => Undecaprenyl-diphospho-N-acetylmuramoyl-(N-acetylglucosamine)-L-alanyl-gamma-D-glutamyl-L-lysyl-D-alanyl-D-alanine. MurAc(oyl-L-Ala-D-gamma-Glu-L-Lys-D-Ala-D-Ala)-diphospho-undecaprenol + UDP-N-acetyl-alpha-D-glucosamine <=> Undecaprenyl-diphospho-N-acetylmuramoyl-(N-acetylglucosamine)-L-alanyl-gamma-D-glutamyl-L-lysyl-D-alanyl-D-alanine + UDP (R05662, EC 2.4.1.227). Catalysed by UDP-N-acetylglucosamine--N-acetylmuramyl-(pentapeptide) pyrophosphoryl-undecaprenol N-acetylglucosamine transferase: murG (K3136_12240).
  UDP-N-acetylmuramoyl-L-alanyl-D-glutamate => UDP-N-acetylmuramoyl-L-alanyl-gamma-D-glutamyl-meso-2,6-diaminopimelate. ATP + UDP-N-acetylmuramoyl-L-alanyl-D-glutamate + meso-2,6-Diaminoheptanedioate <=> ADP + Orthophosphate + UDP-N-acetylmuramoyl-L-alanyl-gamma-D-glutamyl-meso-2,6-diaminopimelate (R02788, EC 6.3.2.13). Catalysed by UDP-N-acetylmuramoyl-L-alanyl-D-glutamate--2,6-diaminopimelate ligase: K3136_12215.
  UDP-N-acetylmuramoyl-L-alanyl-gamma-D-glutamyl-meso-2,6-diaminopimelate + D-Alanyl-D-alanine => UDP-N-acetylmuramoyl-L-alanyl-D-glutamyl-6-carboxy-L-lysyl-D-alanyl-D-alanine. ATP + UDP-N-acetylmuramoyl-L-alanyl-gamma-D-glutamyl-meso-2,6-diaminopimelate + D-Alanyl-D-alanine <=> ADP + Orthophosphate + UDP-N-acetylmuramoyl-L-alanyl-D-glutamyl-6-carboxy-L-lysyl-D-alanyl-D-alanine (R04617, EC 6.3.2.10). Catalysed by UDP-N-acetylmuramoyl-tripeptide--D-alanyl-D-alanine ligase: K3136_12220.
  UDP-N-acetylmuramoyl-L-alanyl-D-glutamyl-6-carboxy-L-lysyl-D-alanyl-D-alanine + di-trans,poly-cis-Undecaprenyl phosphate => Undecaprenyl-diphospho-N-acetylmuramoyl-L-alanyl-D-glutamyl-meso-2,6-diaminopimeloyl-D-alanyl-D-alanine. UDP-N-acetylmuramoyl-L-alanyl-D-glutamyl-6-carboxy-L-lysyl-D-alanyl-D-alanine + di-trans,poly-cis-Undecaprenyl phosphate <=> UMP + Undecaprenyl-diphospho-N-acetylmuramoyl-L-alanyl-D-glutamyl-meso-2,6-diaminopimeloyl-D-alanyl-D-alanine (R05630, EC 2.7.8.13). Catalysed by phospho-N-acetylmuramoyl-pentapeptide-transferase: mraY.
  Undecaprenyl-diphospho-N-acetylmuramoyl-L-alanyl-D-glutamyl-meso-2,6-diaminopimeloyl-D-alanyl-D-alanine => Undecaprenyl-diphospho-N-acetylmuramoyl-(N-acetylglucosamine)-L-alanyl-D-glutamyl-meso-2,6-diaminopimeloyl-D-alanyl-D-alanine. Undecaprenyl-diphospho-N-acetylmuramoyl-L-alanyl-D-glutamyl-meso-2,6-diaminopimeloyl-D-alanyl-D-alanine + UDP-N-acetyl-alpha-D-glucosamine <=> Undecaprenyl-diphospho-N-acetylmuramoyl-(N-acetylglucosamine)-L-alanyl-D-glutamyl-meso-2,6-diaminopimeloyl-D-alanyl-D-alanine + UDP (R05032, EC 2.4.1.227). Catalysed by UDP-N-acetylglucosamine--N-acetylmuramyl-(pentapeptide) pyrophosphoryl-undecaprenol N-acetylglucosamine transferase: murG.
  UDP-N-acetyl-3-(1-carboxyvinyl)-D-glucosamine => UDP-N-acetylmuramate. UDP-N-acetylmuramate + NADP+ <=> UDP-N-acetyl-3-(1-carboxyvinyl)-D-glucosamine + NADPH + H+ (R03192, EC 1.3.1.98). Catalysed by UDP-N-acetylmuramate dehydrogenase: murB.
  D-Alanine <=> D-Alanyl-D-alanine. ATP + 2 D-Alanine <=> ADP + Orthophosphate + D-Alanyl-D-alanine (R01150, EC 6.3.2.4). Catalysed by D-alanine-D-alanine ligase: K3136_12255.
  trans,trans-Farnesyl diphosphate => di-trans,poly-cis-Undecaprenyl diphosphate. trans,trans-Farnesyl diphosphate + 8 Isopentenyl diphosphate <=> di-trans,poly-cis-Undecaprenyl diphosphate + 8 Diphosphate (R06447, EC 2.5.1.31). Catalysed by undecaprenyl diphosphate synthase: uppS (K3136_03455).
  di-trans,poly-cis-Undecaprenyl diphosphate => di-trans,poly-cis-Undecaprenyl phosphate. di-trans,poly-cis-Undecaprenyl diphosphate + H2O <=> di-trans,poly-cis-Undecaprenyl phosphate + Orthophosphate (R05627, EC 3.6.1.27). Catalysed by undecaprenyl-diphosphatase: K3136_06915; undecaprenyl-diphosphatase: K3136_00755.

Other genes on the map:
  mtgA (K3136_11650): monofunctional biosynthetic peptidoglycan transglycosylase [K03814; EC 2.4.99.28]
  K3136_00975: transglycosylase domain-containing protein [K05366; EC 2.4.99.28, 3.4.16.4]
  K3136_06340: PBP1A family penicillin-binding protein [K05366; EC 2.4.99.28, 3.4.16.4]
  mrdA (K3136_01855): penicillin-binding protein 2 [K05515; EC 3.4.16.4]
  K3136_12210: penicillin-binding protein 2 [K03587; EC 3.4.16.4]
  K3136_01475: D-alanyl-D-alanine carboxypeptidase [K07258; EC 3.4.16.4]
